A KEGG organism pathway
Organism: Paraburkholderia atlantica CCGE1002 (Prokaryotes > Bacteria > Betaproteobacteria > Paraburkholderia)
Genes are placed on KEGG's reference pathway by orthology. The organism may not use every step.

Reaction sequence 1
Step 1: D-Glucose 1-phosphate => dTDP-glucose. dTTP + D-Glucose 1-phosphate <=> Diphosphate + dTDP-glucose (R02328, EC 2.7.7.24). Catalysed by glucose-1-phosphate thymidylyltransferase: BC1002_0609.
Step 2: dTDP-glucose => dTDP-4-oxo-6-deoxy-D-glucose. dTDP-glucose <=> dTDP-4-oxo-6-deoxy-D-glucose + H2O (R06513, EC 4.2.1.46). Catalysed by dTDP-glucose 4,6-dehydratase: BC1002_0608.
Step 3: dTDP-4-oxo-6-deoxy-D-glucose <=> dTDP-4-dehydro-beta-L-rhamnose (R06514, EC 5.1.3.13). Catalysed by dTDP-4-dehydrorhamnose 3,5-epimerase: BC1002_0610, BC1002_1057.
Step 4: dTDP-4-dehydro-beta-L-rhamnose => dTDP-L-rhamnose. dTDP-L-rhamnose + NADP+ <=> dTDP-4-dehydro-beta-L-rhamnose + NADPH + H+ (R02777, EC 1.1.1.133). Catalysed by dTDP-4-dehydrorhamnose reductase: BC1002_1002, BC1002_0611.

The pathway described above: Polyketide sugar unit biosynthesis - Paraburkholderia atlantica CCGE1002
KEGG pathway bge00523
Class: Metabolism > Metabolism of terpenoids and polyketides

Modules complete in this genome
* dTDP-L-Rha biosynthesis, Glc-1P => dTDP-L-Rha (M00793)
